A KEGG organism pathway
Organism: Hafnia paralvei (Prokaryotes > Bacteria > Enterobacteria > Hafnia)
Projected from a reference pathway through KEGG orthologs, so not all of it need apply to this organism.

Reaction sequence 1
Step 1: Acetyl-CoA + Oxaloacetate <=> Citrate. Citrate + CoA <=> Acetyl-CoA + H2O + Oxaloacetate (R00351, EC 2.3.3.1). Catalysed by citrate synthase: gltA (AL518_18840).
Step 2: Citrate <=> cis-Aconitate. Citrate <=> cis-Aconitate + H2O (R01325, EC 4.2.1.3). Catalysed by aconitate hydratase: acnA (AL518_15425); aconitate hydratase 2 / 2-methylisocitrate dehydratase: acnB (AL518_08625).
Step 3: cis-Aconitate <=> Isocitrate. Isocitrate <=> cis-Aconitate + H2O (R01900, EC 4.2.1.3). Catalysed by aconitate hydratase: acnA; aconitate hydratase 2 / 2-methylisocitrate dehydratase: acnB.
Step 4: Isocitrate => Glyoxylate. Isocitrate <=> Succinate + Glyoxylate (R00479, EC 4.1.3.1). Catalysed by isocitrate/methylisocitrate lyase: AL518_06495.
Step 5: Acetyl-CoA + Glyoxylate <=> (S)-Malate. (S)-Malate + CoA <=> Acetyl-CoA + H2O + Glyoxylate (R00472, EC 2.3.3.9). Catalysed by malate synthase: AL518_06490.
Step 6: (S)-Malate <=> Oxaloacetate. (S)-Malate + NAD+ <=> Oxaloacetate + NADH + H+ (R00342, EC 1.1.1.37). Catalysed by malate dehydrogenase: AL518_02085.

Further reactions
- Acetyl-CoA => Acetoacetyl-CoA. 2 Acetyl-CoA <=> CoA + Acetoacetyl-CoA (R00238, EC 2.3.1.9). Catalysed by acetyl-CoA C-acetyltransferase: AL518_07085.
- (R)-3-Hydroxybutanoyl-CoA => Crotonoyl-CoA. (R)-3-Hydroxybutanoyl-CoA <=> Crotonoyl-CoA + H2O (R03027, EC 4.2.1.55). Catalysed by 3-hydroxybutyryl-CoA dehydratase: AL518_12420.
- 2-Phosphoglycolate => Glycolate. 2-Phosphoglycolate + H2O <=> Glycolate + Orthophosphate (R01334, EC 3.1.3.18). Catalysed by phosphoglycolate phosphatase: AL518_06005.
- Hydrogen peroxide => Oxygen. 2 Hydrogen peroxide <=> Oxygen + 2 H2O (R00009, EC 1.11.1.6). Catalysed by catalase: AL518_11740.
- Glycine => L-Serine. 5,10-Methylenetetrahydrofolate + Glycine + H2O <=> Tetrahydrofolate + L-Serine (R00945, EC 2.1.2.1). Catalysed by glycine hydroxymethyltransferase: AL518_00320.
- Hydroxypyruvate => D-Glycerate. D-Glycerate + NAD+ <=> Hydroxypyruvate + NADH + H+ (R01388, EC 1.1.1.81). Catalysed by glyoxylate/hydroxypyruvate/2-ketogluconate reductase: AL518_05355, AL518_04980; glyoxylate/hydroxypyruvate reductase: AL518_16110.
- Hydroxypyruvate => D-Glycerate. D-Glycerate + NADP+ <=> Hydroxypyruvate + NADPH + H+ (R01392, EC 1.1.1.79, 1.1.1.81). Catalysed by glyoxylate/hydroxypyruvate/2-ketogluconate reductase: AL518_05355, AL518_04980; glyoxylate/hydroxypyruvate reductase: AL518_16110.
- Glycine => Ammonia. Glycine + Tetrahydrofolate + NAD+ <=> 5,10-Methylenetetrahydrofolate + Ammonia + CO2 + NADH + H+ (R01221, EC 1.4.1.27). Catalysed by glycine cleavage system P protein (glycine dehydrogenase): AL518_01175; dihydrolipoyl dehydrogenase: lpdA (AL518_08615), AL518_04085; glycine cleavage system T protein (aminomethyltransferase): gcvT (AL518_01185); glycine cleavage system H protein: gcvH (AL518_01180).
- Formate <=> CO2. Formate + NAD+ <=> H+ + CO2 + NADH (R00519, EC 1.17.1.9). Catalysed by formate dehydrogenase major subunit: fdnG (AL518_05015); formate dehydrogenase iron-sulfur subunit: fdxH (AL518_05010); formate dehydrogenase subunit gamma: AL518_05005.
- Glycolate <=> Glyoxylate. Glycolate + NADP+ <=> Glyoxylate + NADPH + H+ (R00465, EC 1.1.1.79). Catalysed by glyoxylate/hydroxypyruvate/2-ketogluconate reductase: AL518_05355, AL518_04980; glyoxylate/hydroxypyruvate reductase: AL518_16110.
- L-Glutamate => L-Glutamine. ATP + L-Glutamate + Ammonia <=> ADP + Orthophosphate + L-Glutamine (R00253, EC 6.3.1.2). Catalysed by glutamine synthetase: glnA (AL518_05340).
- D-Glycerate => 2-Phospho-D-glycerate. D-Glycerate + ATP <=> 2-Phospho-D-glycerate + ADP (R08572, EC 2.7.1.165). Catalysed by glycerate 2-kinase: AL518_05115.
- Acetate => Acetyl-CoA. ATP + Acetate + CoA <=> AMP + Diphosphate + Acetyl-CoA (R00235, EC 6.2.1.1). Catalysed by acetyl-CoA synthetase: acs (AL518_03220).
- (R,R)-Tartaric acid <=> Oxaloacetate. (R,R)-Tartaric acid <=> Oxaloacetate + H2O (R00339, EC 4.2.1.32). Catalysed by L(+)-tartrate dehydratase alpha subunit: AL518_07200; L(+)-tartrate dehydratase beta subunit: AL518_07195.
- 4-Hydroxy-2-oxoglutarate <=> Pyruvate + Glyoxylate (R00470, EC 4.1.3.42). Catalysed by 2-dehydro-3-deoxyphosphogluconate aldolase / (4S)-4-hydroxy-2-oxoglutarate aldolase: AL518_15935.
- N-Formylderivatives => Formate. 10-Formyltetrahydrofolate + H2O <=> Formate + Tetrahydrofolate (R00944, EC 3.5.1.10). Catalysed by formyltetrahydrofolate deformylase: purU (AL518_13545).
- Ethylene glycol <=> Glycolaldehyde. Ethylene glycol + NAD+ <=> Glycolaldehyde + NADH + H+ (R01781, EC 1.1.1.77). Catalysed by lactaldehyde reductase: AL518_02710.

Compounds on the reference map, across all species
Oxygen; CO2; Ammonia; Pyruvate; Acetyl-CoA; L-Glutamate; 2-Oxoglutarate; Hydrogen peroxide; Acetate; Oxaloacetate; Glycine; Succinate; Glyoxylate; Formate; L-Glutamine; L-Serine; Succinyl-CoA; Propanoyl-CoA; Glycerone phosphate; Butanoyl-CoA; (S)-Malate; Citrate; Glycolate; Hydroxypyruvate; 3-Phospho-D-glycerate; Oxalate; D-Glycerate; Glycolaldehyde; Isocitrate; Oxalyl-CoA; Acetoacetyl-CoA; cis-Aconitate; meso-Tartaric acid; 2-Phospho-D-glycerate; (S)-Methylmalonyl-CoA; Formyl-CoA; Crotonoyl-CoA; Pentanoyl-CoA; (R,R)-Tartaric acid; Dihydroxyfumarate; 2-Phosphoglycolate; 4-Hydroxy-2-oxoglutarate; 2-Hydroxy-3-oxopropanoate; D-Ribulose 1,5-bisphosphate; (R)-Methylmalonyl-CoA; Ethylene glycol; Mesaconate; 3-Ethylmalate; 3-Oxalomalate; 3-Propylmalate; Formyl phosphate; 2-Hydroxy-3-oxoadipate; 2-Hydroxy-3-oxosuccinate; trans-2,3-Epoxysuccinate; (R)-3-Hydroxybutanoyl-CoA; L-threo-3-Methylaspartate; L-Malyl-CoA; L-erythro-3-Methylmalyl-CoA; 2-Methylfumaryl-CoA; N-Formylderivatives; (2S)-Ethylmalonyl-CoA; (2S)-Methylsuccinyl-CoA; (2R)-Ethylmalonyl-CoA; D-Ribulose 1-phosphate

Name of this pathway: Glyoxylate and dicarboxylate metabolism - Hafnia paralvei
KEGG pathway hpar00630
Class: Metabolism > Carbohydrate metabolism

Modules complete in this genome
- Glyoxylate cycle (M00012)
- Glycine cleavage system (M00621)

Related pathways
- Glycolysis / Gluconeogenesis; Citrate cycle (TCA cycle); Pentose phosphate pathway; Ascorbate and aldarate metabolism; Fatty acid degradation; Purine metabolism; Alanine, aspartate and glutamate metabolism; Glycine, serine and threonine metabolism; Pyruvate metabolism; Carbon fixation by Calvin cycle; Vitamin B6 metabolism; Nitrogen metabolism
